EMBL GEMs Butyrivibrio hungatei NK4A153: Methionine Metabolism
Organism: Butyrivibrio hungatei NK4A153
17 reactions and 10 genes.
The model file names no subsystems; reactions are grouped by the subsystem or pathway that their identifiers have in BiGG, VMH, KEGG or MetaCyc, so a group may be only a fragment of its pathway.

reaction | equation | compartment | EC | gene rule | PMID
AHCYSNS: S-adenosylhomocysteine nucleosidase | S-Adenosyl-L-homocysteine + H2O -> Adenine + S-Ribosyl-L-homocysteine | cytosol | 3.2.2.9 | WP_026656279.1 | -
RHCCE: S-ribosylhomocysteine cleavage enzyme | S-Ribosyl-L-homocysteine -> 4,5-dihydroxy-2,3-pentanedione + L-Homocysteine | cytosol | 4.4.1.21 | WP_026656280.1 | -
DHPTDCs2: 4,5-dihydroxy-2,3-pentanedione cyclization (spontaneous) | 4,5-dihydroxy-2,3-pentanedione -> (2R,4S)-2-methyl-2,4-dihydroxydihydrofuran-3-one | cytosol | - | none (spontaneous) | -
MTHTHFSs: (2R,4S)-2-methyl-2,3,3,4-tetrahydroxytetrahydrofuran synthesis (spontaneous) | H2O + (2R,4S)-2-methyl-2,4-dihydroxydihydrofuran-3-one -> (2R,4S)-2-methyl-2,3,3,4-tetrahydroxytetrahydrofuran | cytosol | - | none (spontaneous) | -
METS: Methionine synthase | 5-Methyltetrahydrofolate + L-Homocysteine -> H+ + L-Methionine + 5,6,7,8-Tetrahydrofolate | cytosol | 2.1.1.13 | WP_027208464.1 or WP_027208838.1 | -
METAT: Methionine adenosyltransferase | ATP + H2O + L-Methionine -> S-Adenosyl-L-methionine + Phosphate + Diphosphate | cytosol | 2.5.1.6 | WP_026513558.1 | -
METS_1: METS | 5-Methyltetrahydrofolate + L-Homocysteine -> L-Methionine + 5,6,7,8-Tetrahydrofolate | cytosol | 2.1.1.13 | WP_027208464.1 | -
HSERTA: Homoserine O trans acetylase | Acetyl-CoA + L-Homoserine <-> CoA + O Acetyl L homoserine | cytosol | 2.3.1.31 | WP_027208462.1 or WP_027208880.1 | -
AHSERL2: O acetylhomoserine  thiol  lyase | Hydrogen sulfide + O Acetyl L homoserine -> Acetate + H+ + L-Homocysteine | cytosol | 2.5.1.49 | WP_026655971.1 or WP_027208462.1 or WP_081670545.1 | -
METB1: Metb1 | L-Cysteine + O Acetyl L homoserine -> Acetate + L-Cystathionine + H+ | cytosol | 2.5.1.48 | WP_081670545.1 | -
CYSTGL: Cystathionine g lyase | L-Cystathionine + H2O -> 2-Oxobutanoate + L-Cysteine + Ammonium | cytosol | 4.4.1.1 | WP_081670545.1 | -
SHSL1: O-succinylhomoserine lyase (L-cysteine) | L-Cysteine + O-Succinyl-L-homoserine -> L-Cystathionine + H+ + Succinate | cytosol | 2.5.1.48 | WP_081670545.1 | -
CYSTL: Cystathionine b-lyase | L-Cystathionine + H2O -> L-Homocysteine + Ammonium + Pyruvate | cytosol | 4.4.1.8 | WP_027208495.1 or WP_081670545.1 | -
HSST: Homoserine O-succinyltransferase | L-Homoserine + Succinyl-CoA -> CoA + O-Succinyl-L-homoserine | cytosol | 2.3.1.46 | WP_027208880.1 | -
SHSL2: O succinylhomoserine lyase  H2S | Hydrogen sulfide + O-Succinyl-L-homoserine -> L-Homocysteine + Succinate | cytosol | 2.5.1.-, 2.5.1.48 | WP_081670545.1 | -
SHSL2r: O-succinylhomoserine lyase (H2S) | Hydrogen sulfide + O-Succinyl-L-homoserine -> H+ + L-Homocysteine + Succinate | cytosol | 2.5.1.48 | WP_027208462.1 or WP_081670545.1 | -
SHSL4r: O succinylhomoserine lyase  elimination   reversible | H2O + O-Succinyl-L-homoserine -> 2-Oxobutanoate + H+ + Ammonium + Succinate | cytosol | 4.2.99.9 | WP_081670545.1 | -

Genes: WP_026656279.1, WP_026655971.1, WP_027208462.1, WP_081670545.1, WP_027208495.1, WP_027208880.1, WP_026513558.1, WP_027208464.1, WP_027208838.1, WP_026656280.1